EMBL GEMs Chlorobaculum limnaeum DSM 1677: Anaplerotic Reactions
Organism: Chlorobaculum limnaeum DSM 1677
4 reactions and 5 genes.
The model file names no subsystems; reactions are grouped by the subsystem or pathway that their identifiers have in BiGG, VMH, KEGG or MetaCyc, so a group may be only a fragment of its pathway.

reaction | equation | compartment | EC | gene rule | PMID
PPA: Inorganic diphosphatase | H2O + Diphosphate -> H+ + 2 Phosphate | cytosol | 3.6.1.1 | WP_069808911.1 or WP_069810441.1 or WP_069810918.1 | -
PPA2: Inorganic triphosphatase | H2O + Inorganic triphosphate -> H+ + Phosphate + Diphosphate | cytosol | 3.6.1.25 | WP_069808911.1 or WP_069810441.1 | -
PPC: Phosphoenolpyruvate carboxylase | CO2 + H2O + Phosphoenolpyruvate -> H+ + Oxaloacetate + Phosphate | cytosol | 4.1.1.31 | WP_069808836.1 | -
PPCK: Phosphoenolpyruvate carboxykinase | ATP + Oxaloacetate -> ADP + CO2 + Phosphoenolpyruvate | cytosol | 4.1.1.49 | WP_069810838.1 | -

Genes: WP_069808911.1, WP_069810441.1, WP_069810918.1, WP_069808836.1, WP_069810838.1